Lipopolysaccharide biosynthesis in Vibrio scophthalmi

Class: Bacterial outer membrane biogenesis. Proteins placed by automatic annotation (unreviewed entries).

Member: 3-deoxy-8-phosphooctulonate synthase (EC 2.5.1.55). Genes: kdsA (VSVS05_01988, A0A1C7FDL7)
  D-arabinose 5-phosphate + phosphoenolpyruvate + H2O = 3-deoxy-alpha-D-manno-2-octulosonate-8-phosphate + phosphate [RHEA:14053]
Member: Kdo2-lipid IVA acyltransferase (EC 2.3.1.241). Genes: lpxL (VSVS05_02683, A0A1C7FCT1), lpxL (VSVS05_03068, A0A1C7FFK1)
  an alpha-Kdo-(2->4)-alpha-Kdo-(2->6)-lipid IVA + a fatty acyl-[ACP] = an alpha-Kdo-(2->4)-alpha-Kdo-(2->6)-(acyl)-lipid IVA + holo-[ACP] [RHEA:69396]
Member: acyl-Kdo2-lipid IVA acyltransferase (EC 2.3.1.243). Genes: lpxM (VSVS05_02632, A0A1C7FCK9)
  an alpha-Kdo-(2->4)-alpha-Kdo-(2->6)-(acyl)-lipid IVA + a fatty acyl-[ACP] = an alpha-Kdo-(2->4)-alpha-Kdo-(2->6)-lipid A + holo-[ACP] [RHEA:69400]
